Butanoate metabolism - Azospira restricta
KEGG pathway ares00650
Organism: Azospira restricta (Prokaryotes > Bacteria > Betaproteobacteria > Azospira)
Derived from the reference map by orthology, which does not show that the pathway is active here.
Class: Metabolism > Carbohydrate metabolism

Ketone body biosynthesis, acetyl-CoA => acetoacetate/3-hydroxybutyrate/acetone (module M00088, partly present):
(1) Acetyl-CoA <=> Acetoacetyl-CoA. 2 Acetyl-CoA <=> CoA + Acetoacetyl-CoA (R00238, EC 2.3.1.9). Catalysed by acetyl-CoA C-acetyltransferase: IWH25_03940, IWH25_06205, IWH25_08875.
(2) Acetoacetyl-CoA + Acetyl-CoA => (S)-3-Hydroxy-3-methylglutaryl-CoA. Reaction R01978. No gene is listed for this step.
(3) (S)-3-Hydroxy-3-methylglutaryl-CoA => Acetoacetate + Acetyl-CoA. (S)-3-Hydroxy-3-methylglutaryl-CoA <=> Acetyl-CoA + Acetoacetate (R01360, EC 4.1.3.4). Catalysed by hydroxymethylglutaryl-CoA lyase: IWH25_03985.
(4) Acetoacetate <=> (R)-3-Hydroxybutanoate. (R)-3-Hydroxybutanoate + NAD+ <=> Acetoacetate + NADH + H+ (R01361, EC 1.1.1.30). Catalysed by 3-hydroxybutyrate dehydrogenase: IWH25_13265.
(5) From the product of step 3: Acetoacetate => Acetone. Reaction R01366. No gene is listed for this step.

Further reactions:
- Succinate semialdehyde => Succinate. Succinate semialdehyde + NAD+ + H2O <=> Succinate + NADH + H+ (R00713, EC 1.2.1.16). Catalysed by succinate-semialdehyde dehydrogenase / glutarate-semialdehyde dehydrogenase: IWH25_01760, IWH25_11815.
- Succinate semialdehyde => Succinate. Succinate semialdehyde + NADP+ + H2O <=> Succinate + NADPH + H+ (R00714, EC 1.2.1.16, 1.2.1.79). Catalysed by succinate-semialdehyde dehydrogenase / glutarate-semialdehyde dehydrogenase: IWH25_01760, IWH25_11815.
- Acetoacetate => Acetoacetyl-CoA. ATP + Acetoacetate + CoA <=> AMP + Diphosphate + Acetoacetyl-CoA (R01357, EC 6.2.1.16). Catalysed by acetoacetyl-CoA synthetase: IWH25_12085.
- Succinate <=> Fumarate. Quinone + Succinate <=> Hydroquinone + Fumarate (R02164, EC 1.3.5.1). Catalysed by succinate dehydrogenase flavoprotein subunit: sdhA (IWH25_14935); succinate dehydrogenase iron-sulfur subunit: IWH25_14930; succinate dehydrogenase cytochrome b subunit: sdhC (IWH25_14945); succinate dehydrogenase membrane anchor subunit: sdhD (IWH25_14940).
- (R)-Malate <=> Pyruvate. (R)-Malate + NAD+ <=> Pyruvate + CO2 + NADH + H+ (R00215, EC 1.1.1.83). Catalysed by tartrate dehydrogenase/decarboxylase / D-malate dehydrogenase: IWH25_01920.
- Pyruvate => (S)-2-Acetolactate. (S)-2-Acetolactate + CO2 <=> 2 Pyruvate (R00226, EC 2.2.1.6). Catalysed by acetolactate synthase I/II/III large subunit: IWH25_05290, ilvB (IWH25_16860), ilvB (IWH25_17220); acetolactate synthase I/III small subunit: ilvN (IWH25_16855), ilvN (IWH25_17215).
- Butanoyl-CoA => Crotonoyl-CoA. Butanoyl-CoA + FAD <=> FADH2 + Crotonoyl-CoA (R01175, EC 1.3.8.1). Catalysed by butyryl-CoA dehydrogenase: IWH25_03950.
- Crotonoyl-CoA <=> (S)-3-Hydroxybutanoyl-CoA. (S)-3-Hydroxybutanoyl-CoA <=> Crotonoyl-CoA + H2O (R03026, EC 4.2.1.17). Catalysed by enoyl-CoA hydratase: IWH25_13395; 3-hydroxyacyl-CoA dehydrogenase / enoyl-CoA hydratase / 3-hydroxybutyryl-CoA epimerase: IWH25_06215.
- (S)-3-Hydroxybutanoyl-CoA <=> Acetoacetyl-CoA. (S)-3-Hydroxybutanoyl-CoA + NAD+ <=> Acetoacetyl-CoA + NADH + H+ (R01975, EC 1.1.1.35). Catalysed by 3-hydroxyacyl-CoA dehydrogenase / enoyl-CoA hydratase / 3-hydroxybutyryl-CoA epimerase: IWH25_06215; 3-hydroxyacyl-CoA dehydrogenase: IWH25_06230.
- (S)-3-Hydroxybutanoyl-CoA <=> Acetoacetyl-CoA. (S)-3-Hydroxybutanoyl-CoA + NADP+ <=> Acetoacetyl-CoA + NADPH + H+ (R01976, EC 1.1.1.157). Catalysed by 3-hydroxybutyryl-CoA dehydrogenase: IWH25_00910, IWH25_13400.
- (S)-3-Hydroxybutanoyl-CoA <=> (R)-3-Hydroxybutanoyl-CoA (R03276, EC 5.1.2.3). Catalysed by 3-hydroxyacyl-CoA dehydrogenase / enoyl-CoA hydratase / 3-hydroxybutyryl-CoA epimerase: IWH25_06215.
- (R)-3-Hydroxybutanoyl-CoA <=> Acetoacetyl-CoA. (R)-3-Hydroxybutanoyl-CoA + NADP+ <=> Acetoacetyl-CoA + NADPH + H+ (R01977, EC 1.1.1.36). Catalysed by acetoacetyl-CoA reductase: phbB (IWH25_12545), phbB (IWH25_12550), IWH25_14475, phbB (IWH25_14480).
- (R)-3-Hydroxybutanoyl-CoA <=> Crotonoyl-CoA. (R)-3-Hydroxybutanoyl-CoA <=> Crotonoyl-CoA + H2O (R03027, EC 4.2.1.55). Catalysed by 3-hydroxybutyryl-CoA dehydratase: IWH25_01775, IWH25_13365.
- (R)-3-Hydroxybutanoyl-CoA <=> Poly-beta-hydroxybutyrate. n (R)-3-Hydroxybutanoyl-CoA <=> Poly-beta-hydroxybutyrate + n CoA (R04254, EC 2.3.1.304). Catalysed by poly[(R)-3-hydroxyalkanoate] polymerase subunit PhaC: phaC (IWH25_03910), phaC (IWH25_12540), IWH25_15875.
